Pcoprophilum (Penicillium-GEMs): ketogluconate metabolism
Organism: Penicillium coprophilum
3 reactions and 1 gene.
The model file names no subsystems; reactions are grouped by the subsystem or pathway that their identifiers have in BiGG, VMH, KEGG or MetaCyc, so a group may be only a fragment of its pathway.

1. 5-dehydro-D-gluconate 2-dehydrogenase
   H+ + 2,5-didehydro-D-gluconate + NADPH => 5-dehydro-D-gluconate + NADP+  (CCO-CYTOSOL)
   Genes: PENSP1T00000002636

2. L-idonate 2-dehydrogenase
   2-keto-L-gulonate + NADPH + H+ => NADP+ + L-idonate  (CCO-CYTOSOL)
   Genes: PENSP1T00000002636

3. no name ENZRXN-63
   NADPH + 2-keto-D-gluconate + H+ => D-gluconate + NADP+  (CCO-CYTOSOL)
   Genes: PENSP1T00000002636